Organism: Aminipila butyrica. Proteins placed by automatic annotation (unreviewed entries).

Sub-pathway: isocitrate from oxaloacetate
Step 1 of 2: citrate synthase (unknown stereospecificity) (EC 2.3.3.16); citrate (Si)-synthase (EC 2.3.3.1). Genes: Ami103574_13230 (A0A858BYI9), Ami103574_15370 (A0A858BZC3)
  oxaloacetate + acetyl-CoA + H2O = citrate + CoA + H(+) [RHEA:16845]

Not placed at a step:
Other members. Genes: Ami103574_12240 (A0A858BXV1)

Pathway: tricarboxylic acid cycle (carbohydrate metabolism) in Aminipila butyrica.
